Organism: Desulforamulus ruminis DSM 2154. Proteins placed by automatic annotation (unreviewed entries).

Sub-pathway: D-glyceraldehyde 3-phosphate and beta-D-fructose 6-phosphate from D-ribose 5-phosphate and D-xylulose 5-phosphate (non-oxidative stage)
Step 2 of 3: transaldolase (EC 2.2.1.2). Genes: tal (Desru_3712, F6DP83)
  D-sedoheptulose 7-phosphate + D-glyceraldehyde 3-phosphate = D-erythrose 4-phosphate + beta-D-fructose 6-phosphate [RHEA:17053]

Pathway: pentose phosphate pathway (carbohydrate degradation) in Desulforamulus ruminis DSM 2154.
